DNA replication - Sclerotinia sclerotiorum
KEGG pathway ssl03030
Organism: Sclerotinia sclerotiorum (Eukaryotes > Fungi > Ascomycetes > Leotiomycetes)
The steps and any description are KEGG's general ones. This genome's genes are matched to them by orthology.
Class: Genetic Information Processing > Replication and repair

[Genes]
- SS1G_02073: predicted protein [K03469; EC 3.1.26.4]
- SS1G_02079: hypothetical protein [K03469; EC 3.1.26.4]
- SS1G_07536: hypothetical protein [K03469; EC 3.1.26.4]
- SS1G_07636: hypothetical protein [K03469; EC 3.1.26.4]
- SS1G_08173: hypothetical protein [K07466]
- SS1G_06882: hypothetical protein [K10742; EC 5.6.2.3, 3.1.-.-]
- SS1G_11175: hypothetical protein [K04799; EC 3.1.-.-]
- SS1G_13713: hypothetical protein [K10747; EC 6.5.1.1, 6.5.1.6, 6.5.1.7]
- SS1G_08778: hypothetical protein [K02320; EC 2.7.7.7]
- SS1G_03587: hypothetical protein [K02321]
- SS1G_11308: hypothetical protein [K02684; EC 2.7.7.102]
- SS1G_12588: hypothetical protein [K02685]
- SS1G_11504: hypothetical protein [K02327; EC 2.7.7.7]
- SS1G_06107: hypothetical protein [K02328]
- SS1G_08296: hypothetical protein [K03504]
- SS1G_11933: hypothetical protein [K02324; EC 2.7.7.7]
- SS1G_05217: hypothetical protein [K02325; EC 2.7.7.7]
- SS1G_06591: hypothetical protein [K02326; EC 2.7.7.7]
- SS1G_01022: hypothetical protein [K02540; EC 5.6.2.3]
- SS1G_13330: conserved hypothetical protein [K02541; EC 5.6.2.3]
- SS1G_01278: hypothetical protein [K02212; EC 5.6.2.3]
- SS1G_07673: hypothetical protein [K02209; EC 5.6.2.3]
- SS1G_13854: hypothetical protein [K02542; EC 5.6.2.3]
- SS1G_12751: conserved hypothetical protein [K02210; EC 5.6.2.3]
- SS1G_08315: hypothetical protein [K10739]
- SS1G_03251: predicted protein [K10740]
- SS1G_00911: hypothetical protein [K10754]
